L-leucine biosynthesis in Falsochrobactrum shanghaiense

Class: Amino-acid biosynthesis. Proteins placed by automatic annotation (unreviewed entries).

Sub-pathway: L-leucine from 3-methyl-2-oxobutanoate
Step 1 of 4: 2-isopropylmalate synthase (EC 2.3.3.13). Genes: leuA (DKP76_13865, A0A316J5A1)
  3-methyl-2-oxobutanoate + acetyl-CoA + H2O = (2S)-2-isopropylmalate + CoA + H(+) [RHEA:21524]
Step 2 of 4: 3-isopropylmalate dehydratase (EC 4.2.1.33). Genes: leuD (DKP76_12240, A0A316J9T7), leuC (DKP76_03560, A0A316JEB4)
  (2R,3S)-3-isopropylmalate = (2S)-2-isopropylmalate [RHEA:32287]
Step 3 of 4: 3-isopropylmalate dehydrogenase (EC 1.1.1.85). Genes: leuB (DKP76_12265, A0A316J753)
  (2R,3S)-3-isopropylmalate + NAD(+) = 4-methyl-2-oxopentanoate + CO2 + NADH [RHEA:32271]
Step 4 of 4: branched-chain-amino-acid transaminase (EC 2.6.1.42). Genes: ilvE (DKP76_13655, A0A316JDE0)
  L-leucine + 2-oxoglutarate = 4-methyl-2-oxopentanoate + L-glutamate [RHEA:18321]
  L-isoleucine + 2-oxoglutarate = (S)-3-methyl-2-oxopentanoate + L-glutamate [RHEA:24801]
  L-valine + 2-oxoglutarate = 3-methyl-2-oxobutanoate + L-glutamate [RHEA:24813]
